L-lysine biosynthesis via AAA pathway in Mariniphaga anaerophila

Class: Amino-acid biosynthesis. Proteins placed by automatic annotation (unreviewed entries).

Sub-pathway: L-lysine from L-alpha-aminoadipate (fungal route)
Step 3 of 3: saccharopine dehydrogenase (NAD(+), L-lysine-forming) (EC 1.5.1.7). Genes: SAMN05444274_11060 (A0A1M5EWL8)
  L-saccharopine + NAD(+) + H2O = L-lysine + 2-oxoglutarate + NADH + H(+) [RHEA:12440]
